Regulation of seed size

Organism: Corymbia citriodora
Source: Plant Reactome R-CCI-9035605

Inferred computationally, by protein orthology, from the curated rice pathway; names of forms and residue numbers follow that pathway's proteins.

Part of: Seed development
Sub-pathways:
- Brassinosteroid signaling
- Auxin signalling

Steps (the source gives no order):

Step 1. Localization of SPL13
Inputs: Homologues of SPL13 [cytosol]
Outputs: Homologues of SPL13 [nucleoplasm]
Where:
  Homologues of SPL13 = any of gene-BT93_K1856, gene-BT93_L4348

Step 2. Localization of SPL14
Inputs: Homologues of IPA1 (SPL14) [cytosol]
Outputs: Homologues of IPA1 (SPL14) [nucleoplasm]
Where:
  Homologues of IPA1 (SPL14) = any of gene-BT93_A1960, gene-BT93_K1240

Step 3. Localization of GRF6
Inputs: gene-BT93_F0537 [cytosol]
Outputs: gene-BT93_F0537 [nucleoplasm]

Genes (sub-pathways included) (71): gene-BT93_A0375, gene-BT93_A1758, gene-BT93_A1816, gene-BT93_A1865, gene-BT93_A1960, gene-BT93_B0391, gene-BT93_B1417, gene-BT93_B1563, gene-BT93_B1979, gene-BT93_B2331, gene-BT93_B2741, gene-BT93_B2821, gene-BT93_B3013, gene-BT93_B3120, gene-BT93_C0030, gene-BT93_C1910, gene-BT93_D0060, gene-BT93_D1166, gene-BT93_D1756, gene-BT93_D1937, gene-BT93_E0497, gene-BT93_E0550, gene-BT93_E0769, gene-BT93_F0112, gene-BT93_F0173, gene-BT93_F0393, gene-BT93_F0468, gene-BT93_F0537, gene-BT93_F1035, gene-BT93_F1876, gene-BT93_F2446, gene-BT93_F2475, gene-BT93_F2502, gene-BT93_F2711, gene-BT93_F2820, gene-BT93_G0064, gene-BT93_G1064, gene-BT93_G1092, gene-BT93_G1338, gene-BT93_G1520, gene-BT93_G1660, gene-BT93_H1141, gene-BT93_H1495, gene-BT93_H1806, gene-BT93_H2558, gene-BT93_H2759, gene-BT93_H2908, gene-BT93_H2931, gene-BT93_H3430, gene-BT93_I1628, gene-BT93_J0124, gene-BT93_J0358, gene-BT93_J0398, gene-BT93_J0594, gene-BT93_J1175, gene-BT93_J1823, gene-BT93_K0654, gene-BT93_K0784, gene-BT93_K1240, gene-BT93_K1272, gene-BT93_K1665, gene-BT93_K1856, gene-BT93_K2032, gene-BT93_K2470, gene-BT93_L0270, gene-BT93_L1153, gene-BT93_L1954, gene-BT93_L4315, gene-BT93_L4348, gene-BT93_L5530, gene-BT93_L5621